EMBL GEMs Pelagibaca abyssi JLT2014: Arginine and proline metabolism
Organism: Pelagibaca abyssi JLT2014
35 reactions and 35 genes.
The model file names no subsystems; reactions are grouped by the subsystem or pathway that their identifiers have in BiGG, VMH, KEGG or MetaCyc, so a group may be only a fragment of its pathway.

reaction | equation | compartment | EC | gene rule | PMID
ACODA: Acetylornithine deacetylase | N2-Acetyl-L-ornithine + H2O -> Acetate + Ornithine | cytosol | 3.5.1.16 | WP_076701576.1 | -
OCBT: Ornithine carbamoyltransferase | Carbamoyl phosphate + Ornithine <-> L-Citrulline + H+ + Phosphate | cytosol | 2.1.3.3 | WP_076705586.1 | -
ARGSS: Argininosuccinate synthase | L-Aspartate + ATP + L-Citrulline -> AMP + N(omega)-(L-Arginino)succinate + H+ + Diphosphate | cytosol | 6.3.4.5 | WP_076699035.1 | -
ARGSL: Argininosuccinate lyase | N(omega)-(L-Arginino)succinate <-> L-Arginine + Fumarate | cytosol | 4.3.2.1 | WP_076699355.1 | -
ARUH: L Arginine pyruvate transaminase | L-Arginine + Pyruvate <-> L-Alanine + 2-Oxoarginine | cytosol | 2.6.1.84 | - | -
OARGDC: Oxoarginine decarboxylase | H+ + 2-Oxoarginine -> CO2 + 4-Guanidinobutanal | cytosol | 4.1.1.75 | WP_076699819.1 | -
GDBTALDH: 4 Guanidinobutanoate | H2O + NAD+ + 4-Guanidinobutanal -> 2 H+ + NADH + 4 Guanidinobutanoate | cytosol | 1.2.1.54 | WP_076697850.1 | -
GUDBUTNAH: 4-Guanidinobutanoate amidinohydrolase | H2O + 4 Guanidinobutanoate -> 4-Aminobutanoate + Urea | cytosol | 3.5.3.7 | WP_076698649.1 | -
ABTA: 4-aminobutyrate transaminase | 4-Aminobutanoate + 2-Oxoglutarate -> L-Glutamate + Succinic semialdehyde | cytosol | 2.6.1.19 | WP_076694865.1 or WP_083716962.1 | -
ACGS: N-acetylglutamate synthase | Acetyl-CoA + L-Glutamate -> N-Acetyl-L-glutamate + CoA + H+ | cytosol | 2.3.1.1 | WP_076699433.1 | -
ACGK: Acetylglutamate kinase | N-Acetyl-L-glutamate + ATP -> N-Acetyl-L-glutamyl 5-phosphate + ADP | cytosol | 2.7.2.8 | WP_076701272.1 | -
AGPR: N-acetyl-g-glutamyl-phosphate reductase | N-Acetyl-L-glutamate 5-semialdehyde + NADP+ + Phosphate <-> N-Acetyl-L-glutamyl 5-phosphate + H+ + NADPH | cytosol | 1.2.1.38 | WP_076703266.1 | -
ACOTA: Acetylornithine transaminase | N2-Acetyl-L-ornithine + 2-Oxoglutarate <-> N-Acetyl-L-glutamate 5-semialdehyde + L-Glutamate | cytosol | 2.6.1.11 | WP_076705588.1 | -
NACODA: N-acetylornithine deacetylase | N-Acetyl-L-glutamate 5-semialdehyde + H2O -> Acetate + L-Glutamate 5-semialdehyde | cytosol | - | WP_076701576.1 | -
G5SADs: L-glutamate 5-semialdehyde dehydratase (spontaneous) | L-Glutamate 5-semialdehyde -> 1-Pyrroline-5-carboxylate + H+ + H2O | cytosol | - | none (spontaneous) | -
P5CD: 1-pyrroline-5-carboxylate dehydrogenase | 1-Pyrroline-5-carboxylate + 2 H2O + NAD+ -> L-Glutamate + H+ + NADH | cytosol | 1.5.1.12 | WP_076702505.1 | -
GLU5K: Glutamate 5-kinase | ATP + L-Glutamate -> ADP + L-Glutamate 5-phosphate | cytosol | 2.7.2.11 | WP_076703622.1 | -
G5SD: Glutamate-5-semialdehyde dehydrogenase | L-Glutamate 5-phosphate + H+ + NADPH -> L-Glutamate 5-semialdehyde + NADP+ + Phosphate | cytosol | 1.2.1.41 | WP_076703624.1 | -
P5CR: Pyrroline-5-carboxylate reductase | 1-Pyrroline-5-carboxylate + 2 H+ + NADPH -> NADP+ + L-Proline | cytosol | 1.5.1.2 | WP_076701424.1 | -
PROD2: Proline dehydrogenase | FAD + L-Proline -> 1-Pyrroline-5-carboxylate + FADH2 + H+ | cytosol | 1.5.99.8 | WP_076702505.1 | -
SSALx: Succinate-semialdehyde dehydrogenase (NAD) | H2O + NAD+ + Succinic semialdehyde -> 2 H+ + NADH + Succinate | cytosol | 1.2.1.24 | WP_076694823.1 or WP_076694862.1 or WP_076706223.1 or WP_083716890.1 | -
SSALy: Succinate-semialdehyde dehydrogenase (NADP) | H2O + NADP+ + Succinic semialdehyde -> 2 H+ + NADPH + Succinate | cytosol | 1.2.1.79 | WP_076694823.1 or WP_076694862.1 or WP_076698691.1 or WP_076706183.1 or WP_076706188.1 or WP_083716890.1 | -
AST: Arginine succinyltransferase | L-Arginine + Succinyl-CoA -> CoA + H+ + N2-Succinyl-L-arginine | cytosol | 2.3.1.109 | - | -
SADH: Succinylarginine dihydrolase | 2 H+ + 2 H2O + N2-Succinyl-L-arginine -> CO2 + 2 Ammonium + N2-Succinyl-L-ornithine | cytosol | 3.5.3.23 | WP_076705588.1 | -
SOTA: Succinylornithine transaminase | 2-Oxoglutarate + N2-Succinyl-L-ornithine -> L-Glutamate + N2-Succinyl-L-glutamate 5-semialdehyde | cytosol | 2.6.1.81 | WP_076705588.1 | -
SGSAD: Succinylglutamic semialdehyde dehydrogenase | H2O + NAD+ + N2-Succinyl-L-glutamate 5-semialdehyde -> 2 H+ + NADH + N2-Succinyl-L-glutamate | cytosol | 1.2.1.71 | - | -
SGDS: Succinylglutamate desuccinylase | H2O + N2-Succinyl-L-glutamate -> L-Glutamate + Succinate | cytosol | 3.5.1.96 | - | -
ORNCD: Ornithine cyclodeaminase | Ornithine -> Ammonium + L-Proline | cytosol | 4.3.1.12 | WP_076698402.1 or WP_076702696.1 | -
ORNDC: Ornithine Decarboxylase | H+ + Ornithine -> CO2 + Putrescine | cytosol | 4.1.1.17 | WP_076696323.1 or WP_076701832.1 | -
PTRCTA: Putrescine Transaminase | 2-Oxoglutarate + Putrescine -> 4-Aminobutanal + L-Glutamate | cytosol | 2.6.1.82 | WP_083716962.1 | -
ABUTD: Aminobutyraldehyde dehydrogenase | 4-Aminobutanal + H2O + NAD+ -> 4-Aminobutanoate + 2 H+ + NADH | cytosol | 1.2.1.3 | WP_076695083.1 | -
ORNTA: Ornithine transaminase | 2-Oxoglutarate + Ornithine -> L-Glutamate + L-Glutamate 5-semialdehyde | cytosol | 2.6.1.13 | WP_076705588.1 | -
AGMT: Agmatinase | Agmatine + H2O -> Putrescine + Urea | cytosol | 3.5.3.11 | WP_076704214.1 | -
AMPTASEPG: Aminopeptidase (pro-gly) | H2O + L-Prolinylglycine -> Glycine + L-Proline | cytosol | - | WP_076698451.1 or WP_076702869.1 or WP_076704245.1 | -
CBPS: Carbamoyl-phosphate synthase (glutamine-hydrolysing) | 2 ATP + L-Glutamine + H2O + Bicarbonate -> 2 ADP + Carbamoyl phosphate + L-Glutamate + 2 H+ + Phosphate | cytosol | 6.3.5.5 | WP_076696261.1 or WP_076699385.1 or (WP_076696261.1 and WP_076699385.1) | -

Genes: WP_076694865.1, WP_083716962.1, WP_076695083.1, WP_076701272.1, WP_076699433.1, WP_076701576.1, WP_076705588.1, WP_076704214.1, WP_076703266.1, WP_076698451.1, WP_076702869.1, WP_076704245.1, WP_076699355.1, WP_076699035.1, WP_076696261.1, WP_076699385.1, WP_076703624.1, WP_076697850.1, WP_076703622.1, WP_076698649.1, WP_076699819.1, WP_076705586.1, WP_076698402.1, WP_076702696.1, WP_076696323.1, WP_076701832.1, WP_076702505.1, WP_076701424.1, WP_076694823.1, WP_076694862.1, WP_076706223.1, WP_083716890.1, WP_076698691.1, WP_076706183.1, WP_076706188.1